Organism: Musa acuminata
Source: MapMan bin assignment (PLAZA 5.0)

Genes assigned to this bin (1):
- Ma06_g29380

MapMan bin: Cell cycle organisation > mitosis and meiosis > meiotic recombination > meiotic crossover > FIGL1-FLIP meiotic crossover regulator complex > ATPase component FIGL1
Identifier: 13.3.5.5.5.1
Parent bin: Cell cycle organisation > mitosis and meiosis > meiotic recombination > meiotic crossover > FIGL1-FLIP meiotic crossover regulator complex
